Phosphatidylethanolamine biosynthesis in Geobacillus zalihae

Class: Phospholipid metabolism. Proteins placed by automatic annotation (unreviewed entries).

Sub-pathway: phosphatidylethanolamine from CDP-diacylglycerol
Step 2 of 2: phosphatidylserine decarboxylase (EC 4.1.1.65). Genes: psd (IC807_08785, A0A7H1RZG7)
  a 1,2-diacyl-sn-glycero-3-phospho-L-serine + H(+) = a 1,2-diacyl-sn-glycero-3-phosphoethanolamine + CO2 [RHEA:20828]
